# Glycerophospholipid metabolism - Halalkalibacterium halodurans
KEGG pathway bha00564
Organism: Halalkalibacterium halodurans (Prokaryotes > Bacteria > Bacilli > Halalkalibacterium)
Genes are placed on KEGG's reference pathway by orthology. The organism may not use every step.
Class: Metabolism > Lipid metabolism

## Phosphatidylethanolamine (PE) biosynthesis, PA => PS => PE (module M00093, complete in this genome)
Step 1: Phosphatidate => CDP-diacylglycerol. CTP + Phosphatidate <=> Diphosphate + CDP-diacylglycerol (R01799, EC 2.7.7.41). Catalysed by phosphatidate cytidylyltransferase: cdsA (BH2422).
Step 2: CDP-diacylglycerol => Phosphatidylserine. CDP-diacylglycerol + L-Serine <=> CMP + Phosphatidylserine (R01800, EC 2.7.8.8). Catalysed by CDP-diacylglycerol---serine O-phosphatidyltransferase: pssA (BH1310).
Step 3: Phosphatidylserine => Phosphatidylethanolamine. Phosphatidylserine <=> Phosphatidylethanolamine + CO2 (R02055, EC 4.1.1.65). Catalysed by phosphatidylserine decarboxylase: psd (BH1311).

## Further reactions
  1,2-Diacyl-sn-glycerol => Phosphatidate. ATP + 1,2-Diacyl-sn-glycerol <=> ADP + Phosphatidate (R02240, EC 2.7.1.107). Catalysed by diacylglycerol kinase (ATP): BH0676.
  sn-Glycero-3-phosphocholine => sn-Glycerol 3-phosphate + Choline. sn-Glycero-3-phosphocholine + H2O <=> Choline + sn-Glycerol 3-phosphate (R01030, EC 3.1.4.46). Catalysed by glycerophosphoryl diester phosphodiesterase: BH1080, glpQ (BH3700), BH1776.
  sn-Glycerol 3-phosphate <=> Glycerone phosphate. sn-Glycerol 3-phosphate + NAD+ <=> Glycerone phosphate + NADH + H+ (R00842, EC 1.1.1.94). Catalysed by glycerol-3-phosphate dehydrogenase (NAD(P)+): gpsA (BH1640).
  1-Acyl-sn-glycerol 3-phosphate => Phosphatidate. Phosphatidate + CoA <=> 1-Acyl-sn-glycerol 3-phosphate + Acyl-CoA (R02241, EC 2.3.1.51). Catalysed by 1-acyl-sn-glycerol-3-phosphate acyltransferase: BH1635.
  Glycerone phosphate => sn-Glycerol 1-phosphate. sn-Glycerol 1-phosphate + NAD+ <=> Glycerone phosphate + NADH + H+ (R05679, EC 1.1.1.261). Catalysed by glycerol-1-phosphate dehydrogenase [NAD(P)+]: BH1862.
  sn-Glycerol 1-phosphate => Heptaprenylglyceryl phosphate. sn-Glycerol 1-phosphate + all-trans-Heptaprenyl diphosphate <=> Heptaprenylglyceryl phosphate + Diphosphate (R12699, EC 2.5.1.-). Catalysed by heptaprenylglyceryl phosphate synthase: BH0647.
  Heptaprenylglycerol => Diacetylheptaprenylglycerol. Heptaprenylglycerol + 2 Acetyl-CoA <=> Diacetylheptaprenylglycerol + 2 CoA (R12701, EC 2.3.1.-). Catalysed by heptaprenylglycerol acetyltransferase: BH3586.
  Glycerone phosphate => sn-Glycerol 1-phosphate. sn-Glycerol 1-phosphate + NADP+ <=> Glycerone phosphate + NADPH + H+ (R05680, EC 1.1.1.261). Catalysed by glycerol-1-phosphate dehydrogenase [NAD(P)+]: BH1862.
  sn-Glycerol 3-phosphate <=> Glycerone phosphate. sn-Glycerol 3-phosphate + NADP+ <=> Glycerone phosphate + NADPH + H+ (R00844, EC 1.1.1.94). Catalysed by glycerol-3-phosphate dehydrogenase (NAD(P)+): gpsA.
  sn-Glycerol 3-phosphate <=> Glycerone phosphate. sn-Glycerol 3-phosphate + FAD <=> Glycerone phosphate + FADH2 (R00848, EC 1.1.5.3). Catalysed by glycerol-3-phosphate dehydrogenase: glpD (BH1095).
  sn-Glycerol 3-phosphate => 1-Acyl-sn-glycerol 3-phosphate. Acyl phosphate + sn-Glycerol 3-phosphate <=> 1-Acyl-sn-glycerol 3-phosphate + Orthophosphate (R12241, EC 2.3.1.275). Catalysed by acyl phosphate:glycerol-3-phosphate acyltransferase: BH1639.
  sn-Glycero-3-phosphoethanolamine => Ethanolamine + sn-Glycerol 3-phosphate. sn-Glycero-3-phosphoethanolamine + H2O <=> Ethanolamine + sn-Glycerol 3-phosphate (R01470, EC 3.1.4.46). Catalysed by glycerophosphoryl diester phosphodiesterase: BH1080, glpQ, BH1776.
  CDP-diacylglycerol => Phosphatidylglycerophosphate. CDP-diacylglycerol + sn-Glycerol 3-phosphate <=> CMP + Phosphatidylglycerophosphate (R01801, EC 2.7.8.5). Catalysed by CDP-diacylglycerol---glycerol-3-phosphate 3-phosphatidyltransferase: pgsA (BH2386).
  Phosphatidylglycerol => Cardiolipin. 2 Phosphatidylglycerol <=> Cardiolipin + Glycerol (R07390, EC 2.7.8.-). Catalysed by cardiolipin synthase A/B: BH2858, BH3803.

## Other genes on the map
  BH3288: lysophospholipase [K01048; EC 3.1.1.5]

## Modules complete in this genome
  Phosphatidylethanolamine (PE) biosynthesis, PA => PS => PE (M00093)
